L-arginine biosynthesis in Vibrio ruber DSM 16370

Class: Amino-acid biosynthesis. Proteins placed by automatic annotation (unreviewed entries).

Sub-pathway: L-ornithine from N(2)-acetyl-L-ornithine (linear)
Step 1 of 1: acetylornithine deacetylase (EC 3.5.1.16). Genes: argE (VR7878_02338, A0A1R4LM01)
  N(2)-acetyl-L-ornithine + H2O = L-ornithine + acetate [RHEA:15941]

Sub-pathway: N(2)-acetyl-L-ornithine from L-glutamate
Step 1 of 4: amino-acid N-acetyltransferase (EC 2.3.1.1). Genes: argA (VR7878_01621, A0A1R4LHU1)
  L-glutamate + acetyl-CoA = N-acetyl-L-glutamate + CoA + H(+) [RHEA:24292]
Step 2 of 4: acetylglutamate kinase (EC 2.7.2.8). Genes: argB (VR7878_02340, A0A1R4LM86)
  N-acetyl-L-glutamate + ATP = N-acetyl-L-glutamyl 5-phosphate + ADP [RHEA:14629]
Step 3 of 4: N-acetyl-gamma-glutamyl-phosphate reductase (EC 1.2.1.38). Genes: argC (VR7878_02339, A0A1R4LLV7)
  N-acetyl-L-glutamate 5-semialdehyde + phosphate + NADP(+) = N-acetyl-L-glutamyl 5-phosphate + NADPH + H(+) [RHEA:21588]
Step 4 of 4: acetylornithine transaminase (EC 2.6.1.11). Genes: aruC (VR7878_02366, A0A1R4LM87)
  N(2)-acetyl-L-ornithine + 2-oxoglutarate = N-acetyl-L-glutamate 5-semialdehyde + L-glutamate [RHEA:18049]

Sub-pathway: carbamoyl phosphate from bicarbonate
Step 1 of 1: carbamoyl-phosphate synthase (glutamine-hydrolyzing) (EC 6.3.5.5). Genes: carA_1 (VR7878_01468, A0A1R4LGY1)
  hydrogencarbonate + L-glutamine + 2 ATP + H2O = carbamoyl phosphate + L-glutamate + 2 ADP + phosphate + 2 H(+) [RHEA:18633]
  L-glutamine + H2O = L-glutamate + NH4(+) [RHEA:15889]
Step 1 of 1: carbamoyl-phosphate synthase (glutamine-hydrolyzing) (EC 6.3.5.5); carbamoyl-phosphate synthase (ammonia) (EC 6.3.4.16). Genes: carB (VR7878_01469, A0A1R4LHJ6)
  hydrogencarbonate + L-glutamine + 2 ATP + H2O = carbamoyl phosphate + L-glutamate + 2 ADP + phosphate + 2 H(+) [RHEA:18633]
  hydrogencarbonate + NH4(+) + 2 ATP = carbamoyl phosphate + 2 ADP + phosphate + 2 H(+) [RHEA:18029]

Sub-pathway: L-arginine from L-ornithine and carbamoyl phosphate
Step 2 of 3: argininosuccinate synthase (EC 6.3.4.5). Genes: argG (VR7878_02341, A0A1R4LM00)
  L-citrulline + L-aspartate + ATP = 2-(N(omega)-L-arginino)succinate + AMP + diphosphate + H(+) [RHEA:10932]
Step 3 of 3: argininosuccinate lyase (EC 4.3.2.1). Genes: argH_1 (VR7878_00457, A0A1R4LAW6), argH_2 (VR7878_02342, A0A1R4LLM9)
  2-(N(omega)-L-arginino)succinate = fumarate + L-arginine [RHEA:24020]

Not placed at a step:
Other members. Genes: argR (VR7878_03484, A0A1R4LSH0)
